TRNA-queuosine biosynthesis in Anabaenopsis circularis NIES-21

Class: tRNA modification. Proteins placed by automatic annotation (unreviewed entries).

Member: preQ1 synthase (EC 1.7.1.13). Genes: queF (NIES21_41960, A0A1Z4GLH0)
  7-aminomethyl-7-carbaguanine + 2 NADP(+) = 7-cyano-7-carbaguanine + 2 NADPH + 3 H(+) [RHEA:13409]
Member: tRNA-guanosine(34) preQ1 transglycosylase (EC 2.4.2.29). Genes: tgt (NIES21_22070, A0A1Z4GFS5)
  7-aminomethyl-7-carbaguanine + guanosine(34) in tRNA = 7-aminomethyl-7-carbaguanosine(34) in tRNA + guanine [RHEA:24104]
Member: S-adenosylmethionine:tRNA ribosyltransferase-isomerase (EC 2.4.99.17). Genes: queA (NIES21_38730, A0A1Z4GKJ4)
  7-aminomethyl-7-carbaguanosine(34) in tRNA + S-adenosyl-L-methionine = epoxyqueuosine(34) in tRNA + adenine + L-methionine + 2 H(+) [RHEA:32155]
Member: epoxyqueuosine reductase (EC 1.17.99.6). Genes: queG (NIES21_45790, A0A1Z4GMM5)
  epoxyqueuosine(34) in tRNA + AH2 = queuosine(34) in tRNA + A + H2O [RHEA:32159]
